Selenoamino acid metabolism

Organism: Rattus norvegicus
Source: Reactome R-RNO-2408522; GO: obsolete selenocysteine metabolic process (GO:0016259)

Inferred computationally, by protein orthology, from the curated human pathway; names of forms and residue numbers follow that pathway's proteins.

Parent pathway: Amino acid and derivative metabolism
Child pathways:
- Metabolism of ingested SeMet, Sec, MeSec into H2Se
- Metabolism of ingested MeSeO2H into MeSeH
- Selenocysteine synthesis

PMID: 20812787

Members (sub-pathways included) (4): A1A5S4, Mat1a, Scly, Txnrd1